Organism: Chroicocephalus maculipennis. Proteins placed by automatic annotation (unreviewed entries).

Member: aminocarboxymuconate-semialdehyde decarboxylase (EC 4.1.1.45). Genes: Acmsd (CHRMAC_R05237, A0A7K5NNL2)
  (2Z,4Z)-2-amino-3-carboxymuconate 6-semialdehyde + H(+) = 2-aminomuconate 6-semialdehyde + CO2 [RHEA:16557]

Pathway: quinolate metabolism (secondary metabolite metabolism) in Chroicocephalus maculipennis.
